Organism: Nitrosotalea devaniterrae. Proteins placed by automatic annotation (unreviewed entries).

Sub-pathway: (S)-dihydroorotate from bicarbonate
Step 1 of 3: carbamoyl-phosphate synthase (glutamine-hydrolyzing) (EC 6.3.5.5); glutaminase (EC 3.5.1.2). Genes: carA (NDEV_0838, A0A128A2M7)
  hydrogencarbonate + L-glutamine + 2 ATP + H2O = carbamoyl phosphate + L-glutamate + 2 ADP + phosphate + 2 H(+) [RHEA:18633]
  L-glutamine + H2O = L-glutamate + NH4(+) [RHEA:15889]
Step 2 of 3: aspartate carbamoyltransferase (EC 2.1.3.2). Genes: pyrB (NDEV_1997, A0A128A5Y3)
  carbamoyl phosphate + L-aspartate = N-carbamoyl-L-aspartate + phosphate + H(+) [RHEA:20013]

Sub-pathway: UMP from orotate
Step 1 of 2: orotate phosphoribosyltransferase (EC 2.4.2.10). Genes: pyrE (NDEV_1816, A0A128A5F7)
  orotidine 5'-phosphate + diphosphate = orotate + 5-phospho-alpha-D-ribose 1-diphosphate [RHEA:10380]
Step 2 of 2: orotidine-5'-phosphate decarboxylase (EC 4.1.1.23). Genes: NDEV_1712 (A0A128A544)
  orotidine 5'-phosphate + H(+) = UMP + CO2 [RHEA:11596]

Not placed at a step:
Member. Genes: pyrD (NDEV_1676, A0A128A516)
  (S)-dihydroorotate + A = orotate + AH2 [RHEA:18073]

Pathway: UMP biosynthesis via de novo pathway (pyrimidine metabolism) in Nitrosotalea devaniterrae.
